Gemin7
Organism: Mus musculus (translated from human by orthology)
Evidence: text mining, prediction, high-throughput screens or automatic expansion of pathway diagrams; not curated as such by hand
Identifier: Q9CWY4
Protein name: Gem-associated protein 7

Text-mined or predicted regulation:
- Hif1a (Hypoxia-inducible factor 1-alpha) regulates transcription of Gemin7 [HTRIdb, PAZAR, DoRothEA confidence D; PMID 19828020]
- Transcription factors without a cited paper, each regulates transcription of Gemin7: E2f4 [ARACNe-GTEx, PAZAR, DoRothEA confidence D]; Ets1, Mitf, Tfap2c [PAZAR, DoRothEA confidence D]; Gabpa, Myc [ENCODE-proximal]